Carbohydrate metabolism > nucleotide sugar biosynthesis > nucleotide rhamnose biosynthesis > UDP-L-rhamnose synthase (RHM)
Zea mays, MapMan bin assignment (MapMan store resource 537)

Identifier: 3.13.6.1
Parent bin: Carbohydrate metabolism > nucleotide sugar biosynthesis > nucleotide rhamnose biosynthesis

Genes assigned to this bin (3):
- LOC100285088 (RHM1)
- sm1 (UDP-rhamnose synthase)
- Zm00001d028654
